3-phenylpropanoate degradation in Actinomadura hallensis

Class: Aromatic compound metabolism. Proteins placed by automatic annotation (unreviewed entries).

Member: 3-carboxyethylcatechol 2,3-dioxygenase (EC 1.13.11.16). Genes: mhpB (FHX41_3474, A0A543IGQ7)
  3-(2,3-dihydroxyphenyl)propanoate + O2 = (2Z,4E)-2-hydroxy-6-oxonona-2,4-dienedioate + H(+) [RHEA:23840]
  (2E)-3-(2,3-dihydroxyphenyl)prop-2-enoate + O2 = (2Z,4E,7E)-2-hydroxy-6-oxonona-2,4,7-trienedioate + H(+) [RHEA:25054]
